A KEGG organism pathway
Organism: Maridesulfovibrio hydrothermalis (Prokaryotes > Bacteria > Thermodesulfobacteriota > Maridesulfovibrio)
Genes are placed on KEGG's reference pathway by orthology. The organism may not use every step.
Only part of this genome's gene assignments is listed here.

## Reactions
  Hexadecanoic acid <=> Palmitoyl-CoA. ATP + Hexadecanoic acid + CoA <=> AMP + Palmitoyl-CoA + Diphosphate (R01280, EC 6.2.1.3). Catalysed by long-chain-fatty-acid---CoA ligase: lcfA (DESAM_20155), DESAM_22144.
  Primary alcohol <=> Aldehyde. Primary alcohol + NAD+ <=> Aldehyde + NADH + H+ (R00623, EC 1.1.1.1). Catalysed by alcohol dehydrogenase: DESAM_20444, DESAM_22632; alcohol dehydrogenase: yiaY (DESAM_20447).

The pathway described above: Fatty acid degradation - Maridesulfovibrio hydrothermalis
KEGG pathway dhy00071
Class: Metabolism > Lipid metabolism

## Modules complete in this genome
  beta-Oxidation, acyl-CoA synthesis (M00086)
